Organism: Arabis alpina
Source: PlantRegMap
Method: promoter scan with the factor's binding motif, no further support

Genes with the motif in their promoter (925):
AALP_AA1G003100, AALP_AA1G005700, AALP_AA1G008300, AALP_AA1G013100, AALP_AA1G014500, AALP_AA1G019800, AALP_AA1G019900, AALP_AA1G025200, AALP_AA1G026200, AALP_AA1G028900, AALP_AA1G032500, AALP_AA1G035000, AALP_AA1G043900, AALP_AA1G046500, AALP_AA1G057500, AALP_AA1G063500, AALP_AA1G067800, AALP_AA1G068200, AALP_AA1G069500, AALP_AA1G069600, AALP_AA1G071400, AALP_AA1G071600, AALP_AA1G073200, AALP_AA1G073300, AALP_AA1G075100,
AALP_AA1G077000, AALP_AA1G081700, AALP_AA1G083800, AALP_AA1G085000, AALP_AA1G086400, AALP_AA1G093600, AALP_AA1G095800, AALP_AA1G096900, AALP_AA1G099200, AALP_AA1G103100, AALP_AA1G106100, AALP_AA1G107200, AALP_AA1G109800, AALP_AA1G116900, AALP_AA1G120700, AALP_AA1G120800, AALP_AA1G122900, AALP_AA1G123500, AALP_AA1G125200, AALP_AA1G125300, AALP_AA1G128900, AALP_AA1G129200, AALP_AA1G130300, AALP_AA1G130400, AALP_AA1G139800,
AALP_AA1G155000, AALP_AA1G158800, AALP_AA1G169900, AALP_AA1G170900, AALP_AA1G174000, AALP_AA1G174600, AALP_AA1G175200, AALP_AA1G175300, AALP_AA1G177900, AALP_AA1G179000, AALP_AA1G183100, AALP_AA1G184900, AALP_AA1G192500, AALP_AA1G192900, AALP_AA1G194700, AALP_AA1G194800, AALP_AA1G209700, AALP_AA1G211000, AALP_AA1G211200, AALP_AA1G220400, AALP_AA1G221600, AALP_AA1G225200, AALP_AA1G225400, AALP_AA1G226400, AALP_AA1G227800,
AALP_AA1G234200, AALP_AA1G234300, AALP_AA1G234500, AALP_AA1G236400, AALP_AA1G240200, AALP_AA1G240300, AALP_AA1G242200, AALP_AA1G243400, AALP_AA1G244800, AALP_AA1G255900, AALP_AA1G260400, AALP_AA1G262400, AALP_AA1G263500, AALP_AA1G263600, AALP_AA1G264200, AALP_AA1G264600, AALP_AA1G268900, AALP_AA1G271700, AALP_AA1G273300, AALP_AA1G279600, AALP_AA1G282500, AALP_AA1G282800, AALP_AA1G283700, AALP_AA1G285000, AALP_AA1G289400,
AALP_AA1G293700, AALP_AA1G297900, AALP_AA1G298700, AALP_AA1G299400, AALP_AA1G300600, AALP_AA1G316500, AALP_AA1G322000, AALP_AA1G324000, AALP_AA1G329200, AALP_AA1G336400, AALP_AA1G339200, AALP_AA1G340800, AALP_AA2G003800, AALP_AA2G010200, AALP_AA2G010500, AALP_AA2G017800, AALP_AA2G017900, AALP_AA2G019600, AALP_AA2G029800, AALP_AA2G033800, AALP_AA2G034000, AALP_AA2G034600, AALP_AA2G035800, AALP_AA2G035900, AALP_AA2G036300,
AALP_AA2G040600, AALP_AA2G042800, AALP_AA2G047100, AALP_AA2G049700, AALP_AA2G049800, AALP_AA2G052300, AALP_AA2G067500, AALP_AA2G072500, AALP_AA2G078000, AALP_AA2G078500, AALP_AA2G078600, AALP_AA2G082700, AALP_AA2G086000, AALP_AA2G087200, AALP_AA2G092300, AALP_AA2G095900, AALP_AA2G105100, AALP_AA2G105400, AALP_AA2G107700, AALP_AA2G111200, AALP_AA2G111600, AALP_AA2G113800, AALP_AA2G136600, AALP_AA2G139900, AALP_AA2G144400,
AALP_AA2G146200, AALP_AA2G150100, AALP_AA2G156000, AALP_AA2G166200, AALP_AA2G166300, AALP_AA2G169800, AALP_AA2G176200, AALP_AA2G186000, AALP_AA2G187000, AALP_AA2G189200, AALP_AA2G191000, AALP_AA2G193500, AALP_AA2G195000, AALP_AA2G198400, AALP_AA2G201100, AALP_AA2G204300, AALP_AA2G207200, AALP_AA2G212800, AALP_AA2G224800, AALP_AA2G235400, AALP_AA2G240600, AALP_AA2G249400, AALP_AA2G253400, AALP_AA3G001900, AALP_AA3G002000,
AALP_AA3G006900, AALP_AA3G021700, AALP_AA3G024400, AALP_AA3G028900, AALP_AA3G035300, AALP_AA3G052600, AALP_AA3G053300, AALP_AA3G058400, AALP_AA3G059900, AALP_AA3G060500, AALP_AA3G062200, AALP_AA3G065900, AALP_AA3G066800, AALP_AA3G078900, AALP_AA3G082400, AALP_AA3G085800, AALP_AA3G091000, AALP_AA3G091200, AALP_AA3G092600, AALP_AA3G097100, AALP_AA3G104400, AALP_AA3G107300, AALP_AA3G118300, AALP_AA3G123400, AALP_AA3G125400,
AALP_AA3G126200, AALP_AA3G127100, AALP_AA3G132500, AALP_AA3G133500, AALP_AA3G142400, AALP_AA3G142500, AALP_AA3G147500, AALP_AA3G152200, AALP_AA3G152700, AALP_AA3G153100, AALP_AA3G156300, AALP_AA3G157800, AALP_AA3G164100, AALP_AA3G165400, AALP_AA3G167500, AALP_AA3G169400, AALP_AA3G173300, AALP_AA3G181700, AALP_AA3G181900, AALP_AA3G182000, AALP_AA3G182100, AALP_AA3G183800, AALP_AA3G183900, AALP_AA3G184100, AALP_AA3G194700,
AALP_AA3G196000, AALP_AA3G198800, AALP_AA3G200400, AALP_AA3G202300, AALP_AA3G204800, AALP_AA3G220300, AALP_AA3G222100, AALP_AA3G229300, AALP_AA3G231000, AALP_AA3G235800, AALP_AA3G238400, AALP_AA3G240000, AALP_AA3G248000, AALP_AA3G249100, AALP_AA3G252800, AALP_AA3G252900, AALP_AA3G254600, AALP_AA3G262300, AALP_AA3G265400, AALP_AA3G265500, AALP_AA3G269200, AALP_AA3G273800, AALP_AA3G276600, AALP_AA3G279900, AALP_AA3G281800,
AALP_AA3G282500, AALP_AA3G286600, AALP_AA3G290200, AALP_AA3G290700, AALP_AA3G294900, AALP_AA3G296400, AALP_AA3G298500, AALP_AA3G301900, AALP_AA3G302100, AALP_AA3G302500, AALP_AA3G305100, AALP_AA3G307000, AALP_AA3G312400, AALP_AA3G335800, AALP_AA3G338000, AALP_AA3G338300, AALP_AA3G344400, AALP_AA3G345100, AALP_AA3G348100, AALP_AA3G350200, AALP_AA3G350500, AALP_AA3G351900, AALP_AA3G352100, AALP_AA3G352400, AALP_AA3G355300,
AALP_AA3G362800, AALP_AA3G366900, AALP_AA3G372900, AALP_AA3G373100, AALP_AA3G373500, AALP_AA3G374600, AALP_AA3G376700, AALP_AA4G003500, AALP_AA4G005400, AALP_AA4G013900, AALP_AA4G016700, AALP_AA4G024800, AALP_AA4G026000, AALP_AA4G034000, AALP_AA4G040100, AALP_AA4G046000, AALP_AA4G047400, AALP_AA4G047700, AALP_AA4G048200, AALP_AA4G049100, AALP_AA4G060600, AALP_AA4G063700, AALP_AA4G064000, AALP_AA4G073200, AALP_AA4G073400,
AALP_AA4G081000, AALP_AA4G089000, AALP_AA4G093400, AALP_AA4G093500, AALP_AA4G096400, AALP_AA4G096600, AALP_AA4G097400, AALP_AA4G101400, AALP_AA4G104000, AALP_AA4G106400, AALP_AA4G109000, AALP_AA4G112900, AALP_AA4G114100, AALP_AA4G121000, AALP_AA4G122100, AALP_AA4G126600, AALP_AA4G133200, AALP_AA4G135200, AALP_AA4G137800, AALP_AA4G143200, AALP_AA4G146900, AALP_AA4G149700, AALP_AA4G150600, AALP_AA4G154300, AALP_AA4G154500,
AALP_AA4G159800, AALP_AA4G161600, AALP_AA4G169200, AALP_AA4G177900, AALP_AA4G191200, AALP_AA4G192600, AALP_AA4G195900, AALP_AA4G203600, AALP_AA4G213800, AALP_AA4G216100, AALP_AA4G218100, AALP_AA4G218900, AALP_AA4G219600, AALP_AA4G220100, AALP_AA4G224000, AALP_AA4G224700, AALP_AA4G230000, AALP_AA4G234600, AALP_AA4G239400, AALP_AA4G250300, AALP_AA4G252100, AALP_AA4G252500, AALP_AA4G254800, AALP_AA4G254900, AALP_AA4G257100,
AALP_AA4G258100, AALP_AA4G260000, AALP_AA4G261400, AALP_AA4G267800, AALP_AA5G001400, AALP_AA5G009700, AALP_AA5G017100, AALP_AA5G018100, AALP_AA5G019900, AALP_AA5G022000, AALP_AA5G023100, AALP_AA5G023200, AALP_AA5G026600, AALP_AA5G029200, AALP_AA5G032600, AALP_AA5G034300, AALP_AA5G034700, AALP_AA5G043600, AALP_AA5G046700, AALP_AA5G051400, AALP_AA5G053000, AALP_AA5G057500, AALP_AA5G058700, AALP_AA5G062400, AALP_AA5G074000,
AALP_AA5G081700, AALP_AA5G089300, AALP_AA5G093100, AALP_AA5G093500, AALP_AA5G093800, AALP_AA5G094000, AALP_AA5G094400, AALP_AA5G096000, AALP_AA5G096400, AALP_AA5G097200, AALP_AA5G098300, AALP_AA5G099300, AALP_AA5G105300, AALP_AA5G107300, AALP_AA5G108400, AALP_AA5G117700, AALP_AA5G123400, AALP_AA5G124000, AALP_AA5G129800, AALP_AA5G132500, AALP_AA5G135300, AALP_AA5G138200, AALP_AA5G143500, AALP_AA5G155600, AALP_AA5G156700,
AALP_AA5G163600, AALP_AA5G175200, AALP_AA5G175500, AALP_AA5G176500, AALP_AA5G178000, AALP_AA5G180800, AALP_AA5G185100, AALP_AA5G197000, AALP_AA5G198100, AALP_AA5G199700, AALP_AA5G200200, AALP_AA5G202300, AALP_AA5G209600, AALP_AA5G213300, AALP_AA5G213900, AALP_AA5G214700, AALP_AA5G218400, AALP_AA5G220400, AALP_AA5G224400, AALP_AA5G229000, AALP_AA5G233300, AALP_AA5G233400, AALP_AA5G234300, AALP_AA5G234500, AALP_AA5G249800,
AALP_AA5G253400, AALP_AA5G254300, AALP_AA5G255000, AALP_AA5G256200, AALP_AA5G260200, AALP_AA5G262000, AALP_AA5G262200, AALP_AA5G263600, AALP_AA5G263900, AALP_AA5G264000, AALP_AA5G267700, AALP_AA5G268800, AALP_AA5G272300, AALP_AA5G274200, AALP_AA5G274400, AALP_AA5G281600, AALP_AA5G284200, AALP_AA5G293000, AALP_AA5G293100, AALP_AA5G293200, AALP_AA6G000200, AALP_AA6G009400, AALP_AA6G009600, AALP_AA6G009800, AALP_AA6G012000,
AALP_AA6G012600, AALP_AA6G016200, AALP_AA6G027900, AALP_AA6G028300, AALP_AA6G028900, AALP_AA6G029800, AALP_AA6G031500, AALP_AA6G036200, AALP_AA6G037900, AALP_AA6G045500, AALP_AA6G048400, AALP_AA6G048500, AALP_AA6G050300, AALP_AA6G053100, AALP_AA6G053800, AALP_AA6G055100, AALP_AA6G055600, AALP_AA6G072500, AALP_AA6G078100, AALP_AA6G083500, AALP_AA6G087900, AALP_AA6G090900, AALP_AA6G092800, AALP_AA6G095600, AALP_AA6G107000,
AALP_AA6G109900, AALP_AA6G113100, AALP_AA6G116800, AALP_AA6G121300, AALP_AA6G121800, AALP_AA6G131200, AALP_AA6G132600, AALP_AA6G134700, AALP_AA6G137400, AALP_AA6G137500, AALP_AA6G140600, AALP_AA6G145000, AALP_AA6G145300, AALP_AA6G147800, AALP_AA6G150400, AALP_AA6G150500, AALP_AA6G150600, AALP_AA6G155100, AALP_AA6G157100, AALP_AA6G158000, AALP_AA6G158800, AALP_AA6G159200, AALP_AA6G166600, AALP_AA6G166900, AALP_AA6G167400,
AALP_AA6G171600, AALP_AA6G175800, AALP_AA6G181200, AALP_AA6G181300, AALP_AA6G182900, AALP_AA6G184800, AALP_AA6G186300, AALP_AA6G191000, AALP_AA6G191200, AALP_AA6G196100, AALP_AA6G198000, AALP_AA6G200200, AALP_AA6G201300, AALP_AA6G202200, AALP_AA6G202300, AALP_AA6G204700, AALP_AA6G209700, AALP_AA6G212200, AALP_AA6G213000, AALP_AA6G216700, AALP_AA6G218500, AALP_AA6G220100, AALP_AA6G226700, AALP_AA6G234000, AALP_AA6G234100,
AALP_AA6G237200, AALP_AA6G246800, AALP_AA6G253300, AALP_AA6G257500, AALP_AA6G258400, AALP_AA6G260700, AALP_AA6G269800, AALP_AA6G270100, AALP_AA6G272200, AALP_AA6G273100, AALP_AA6G273600, AALP_AA6G275700, AALP_AA6G280900, AALP_AA6G281200, AALP_AA6G284800, AALP_AA6G285300, AALP_AA6G285400, AALP_AA6G285600, AALP_AA6G286700, AALP_AA6G287700, AALP_AA6G305000, AALP_AA6G311900, AALP_AA6G318800, AALP_AA6G324300, AALP_AA6G330600,
AALP_AA6G331600, AALP_AA6G332500, AALP_AA6G333300, AALP_AA6G334700, AALP_AA6G338000, AALP_AA6G338200, AALP_AA6G338400, AALP_AA6G339800, AALP_AA6G340000, AALP_AA6G341400, AALP_AA6G345000, AALP_AA6G345300, AALP_AA6G346300, AALP_AA6G352900, AALP_AA6G353000, AALP_AA7G000600, AALP_AA7G006400, AALP_AA7G012300, AALP_AA7G014000, AALP_AA7G014100, AALP_AA7G014200, AALP_AA7G019600, AALP_AA7G022600, AALP_AA7G022800, AALP_AA7G024300,
AALP_AA7G027500, AALP_AA7G031000, AALP_AA7G034700, AALP_AA7G036000, AALP_AA7G038100, AALP_AA7G041700, AALP_AA7G047800, AALP_AA7G047900, AALP_AA7G049000, AALP_AA7G051300, AALP_AA7G052600, AALP_AA7G057900, AALP_AA7G065700, AALP_AA7G077800, AALP_AA7G082700, AALP_AA7G084600, AALP_AA7G088700, AALP_AA7G100400, AALP_AA7G101800, AALP_AA7G108700, AALP_AA7G109500, AALP_AA7G110400, AALP_AA7G114700, AALP_AA7G128900, AALP_AA7G130000,
AALP_AA7G134300, AALP_AA7G135200, AALP_AA7G138100, AALP_AA7G142500, AALP_AA7G144100, AALP_AA7G145100, AALP_AA7G145200, AALP_AA7G149700, AALP_AA7G152900, AALP_AA7G153800, AALP_AA7G156400, AALP_AA7G160500, AALP_AA7G164700, AALP_AA7G165900, AALP_AA7G170500, AALP_AA7G172000, AALP_AA7G183100, AALP_AA7G183700, AALP_AA7G186700, AALP_AA7G190200, AALP_AA7G200700, AALP_AA7G204400, AALP_AA7G205600, AALP_AA7G207300, AALP_AA7G216000,
AALP_AA7G218800, AALP_AA7G220500, AALP_AA7G221600, AALP_AA7G232000, AALP_AA7G234100, AALP_AA7G250800, AALP_AA7G252700, AALP_AA7G255700, AALP_AA7G265300, AALP_AA7G266800, AALP_AA7G268600, AALP_AA7G270300, AALP_AA7G272500, AALP_AA7G279700, AALP_AA8G001700, AALP_AA8G004100, AALP_AA8G004200, AALP_AA8G004400, AALP_AA8G006300, AALP_AA8G009000, AALP_AA8G011100, AALP_AA8G016100, AALP_AA8G019900, AALP_AA8G020000, AALP_AA8G026300,
AALP_AA8G028100, AALP_AA8G036900, AALP_AA8G038700, AALP_AA8G039600, AALP_AA8G046400, AALP_AA8G050100, AALP_AA8G058100, AALP_AA8G058200, AALP_AA8G061200, AALP_AA8G061300, AALP_AA8G066800, AALP_AA8G066900, AALP_AA8G069300, AALP_AA8G071500, AALP_AA8G076000, AALP_AA8G080100, AALP_AA8G082300, AALP_AA8G082400, AALP_AA8G084000, AALP_AA8G089500, AALP_AA8G090800, AALP_AA8G090900, AALP_AA8G091700, AALP_AA8G101700, AALP_AA8G113600,
AALP_AA8G117300, AALP_AA8G118100, AALP_AA8G119900, AALP_AA8G122700, AALP_AA8G122800, AALP_AA8G124900, AALP_AA8G126200, AALP_AA8G126800, AALP_AA8G129000, AALP_AA8G136100, AALP_AA8G136200, AALP_AA8G137800, AALP_AA8G139200, AALP_AA8G143200, AALP_AA8G144200, AALP_AA8G151000, AALP_AA8G153800, AALP_AA8G155100, AALP_AA8G162700, AALP_AA8G168600, AALP_AA8G171500, AALP_AA8G171600, AALP_AA8G172300, AALP_AA8G179400, AALP_AA8G181500,
AALP_AA8G181600, AALP_AA8G182000, AALP_AA8G190100, AALP_AA8G192100, AALP_AA8G206900, AALP_AA8G216400, AALP_AA8G225400, AALP_AA8G228300, AALP_AA8G229400, AALP_AA8G230700, AALP_AA8G236400, AALP_AA8G238600, AALP_AA8G244600, AALP_AA8G254100, AALP_AA8G256500, AALP_AA8G259400, AALP_AA8G263700, AALP_AA8G265700, AALP_AA8G268500, AALP_AA8G272500, AALP_AA8G272800, AALP_AA8G284500, AALP_AA8G287700, AALP_AA8G294500, AALP_AA8G296900,
AALP_AA8G298200, AALP_AA8G310700, AALP_AA8G318400, AALP_AA8G327200, AALP_AA8G335800, AALP_AA8G335900, AALP_AA8G337700, AALP_AA8G340300, AALP_AA8G346200, AALP_AA8G346600, AALP_AA8G349800, AALP_AA8G352100, AALP_AA8G352200, AALP_AA8G355100, AALP_AA8G362600, AALP_AA8G374600, AALP_AA8G377700, AALP_AA8G379300, AALP_AA8G380800, AALP_AA8G383500, AALP_AA8G388400, AALP_AA8G388800, AALP_AA8G392900, AALP_AA8G394000, AALP_AA8G399900,
AALP_AA8G401700, AALP_AA8G405000, AALP_AA8G406200, AALP_AA8G408400, AALP_AA8G408500, AALP_AA8G412100, AALP_AA8G412700, AALP_AA8G412800, AALP_AA8G414000, AALP_AA8G414400, AALP_AA8G427100, AALP_AA8G433000, AALP_AA8G448000, AALP_AA8G448500, AALP_AA8G454100, AALP_AA8G457100, AALP_AA8G460100, AALP_AA8G465100, AALP_AA8G467300, AALP_AA8G469500, AALP_AA8G469600, AALP_AA8G470700, AALP_AA8G470800, AALP_AA8G473700, AALP_AA8G477100,
AALP_AA8G482600, AALP_AA8G485200, AALP_AA8G487400, AALP_AA8G487600, AALP_AA8G490300, AALP_AA8G495100, AALP_AA8G496600, AALP_AA8G496700, AALP_AA8G499700, AALP_AA8G499800, AALP_AA8G502600, AALP_AA8G505800, AALP_AA8G506900, AALP_AA8G507700, AALP_AA8G513500, AALP_AA8G513800, AALP_AAs39140U000200, AALP_AAs39445U000100, AALP_AAs39757U000300, AALP_AAs39759U000100, AALP_AAs39864U000300, AALP_AAs39864U000400, AALP_AAs40085U000100, AALP_AAs40498U001000, AALP_AAs41078U000100,
AALP_AAs41097U000200, AALP_AAs41246U000600, AALP_AAs41441U000100, AALP_AAs41740U000200, AALP_AAs42339U000100, AALP_AAs42697U000100, AALP_AAs42753U000300, AALP_AAs42834U000100, AALP_AAs42859U000100, AALP_AAs42924U000100, AALP_AAs43006U000100, AALP_AAs43032U000300, AALP_AAs43190U000100, AALP_AAs43319U000100, AALP_AAs44563U000100, AALP_AAs44707U000100, AALP_AAs44920U000400, AALP_AAs45023U000100, AALP_AAs45426U000200, AALP_AAs46367U000200, AALP_AAs46459U000100, AALP_AAs46504U000200, AALP_AAs46545U000100, AALP_AAs46597U000100, AALP_AAs47043U000200,
AALP_AAs47726U000300, AALP_AAs47928U000100, AALP_AAs48002U000300, AALP_AAs48252U001000, AALP_AAs48274U000100, AALP_AAs48547U000100, AALP_AAs48547U000200, AALP_AAs49137U000100, AALP_AAs49824U000100, AALP_AAs50253U000700, AALP_AAs50494U000100, AALP_AAs50696U000100, AALP_AAs50735U000300, AALP_AAs51529U000200, AALP_AAs51970U000200, AALP_AAs52006U000300, AALP_AAs52007U000500, AALP_AAs52433U000100, AALP_AAs52616U000200, AALP_AAs53210U000100, AALP_AAs53620U000200, AALP_AAs54280U000100, AALP_AAs54367U000100, AALP_AAs54367U000600, AALP_AAs55320U000100,
AALP_AAs55414U000100, AALP_AAs55578U000200, AALP_AAs55588U000600, AALP_AAs55662U000100, AALP_AAs56077U000100, AALP_AAs57344U000100, AALP_AAs57597U000300, AALP_AAs57670U000100, AALP_AAs57819U000300, AALP_AAs57917U000100, AALP_AAs58197U000200, AALP_AAs58584U000100, AALP_AAs58598U000100, AALP_AAs59166U000100, AALP_AAs59235U000200, AALP_AAs59562U000300, AALP_AAs60104U000400, AALP_AAs60104U000600, AALP_AAs60289U000100, AALP_AAs60493U000100, AALP_AAs60498U000100, AALP_AAs60637U000100, AALP_AAs60866U000100, AALP_AAs60939U000100, AALP_AAs61216U000100,
AALP_AAs61459U000200, AALP_AAs61518U000200, AALP_AAs61615U000100, AALP_AAs61625U000200, AALP_AAs62920U000300, AALP_AAs62920U000600, AALP_AAs62920U001100, AALP_AAs63141U000100, AALP_AAs63193U000200, AALP_AAs63255U000100, AALP_AAs64007U000100, AALP_AAs64694U000300, AALP_AAs64694U000400, AALP_AAs64727U000100, AALP_AAs65317U000100, AALP_AAs65730U000100, AALP_AAs65934U000200, AALP_AAs66013U000100, AALP_AAs66503U000100, AALP_AAs66767U000100, AALP_AAs66918U001100, AALP_AAs67006U000100, AALP_AAs67063U000300, AALP_AAs68076U000300, AALP_AAs68101U000100,
AALP_AAs68437U000200, AALP_AAs68488U001200, AALP_AAs69197U000100, AALP_AAs70231U000200, AALP_AAs70404U000100, AALP_AAs70636U000500, AALP_AAs70636U001100, AALP_AAs71109U000300, AALP_AAs71119U000100, AALP_AAs71127U000200, AALP_AAs71129U000200, AALP_AAs71156U000100, AALP_AAs72781U000100, AALP_AAs72841U000100, AALP_AAs73361U000100, AALP_AAs73735U000100, AALP_AAs74023U000100, AALP_AAs74511U000100, AALP_AAs74689U000100, AALP_AAs74908U000200, AALP_AAs74908U000300, AALP_AAs75063U000200, PFP-ALPHA, SPL8, THI1

Regulon: AALP_AA6G021800 targets
